Organism: Tarenaya hassleriana
Source: MapMan bin assignment (PLAZA 5.0)

Integrin-like protein (9):
THA.LOC104809898, THA.LOC104807331, THA.LOC104807555, THA.LOC104826854, THA.LOC104809885, THA.LOC104821282, THA.LOC104810142, THA.LOC104821283, THA.LOC104800220

Microtubule - linkage regulator (2):
THA.LOC104804046 THA.LOC104812137

MapMan bin: Cytoskeleton organisation > cytoskeleton-plasma membrane-cell wall interface
Identifier: 20.6
Parent bin: Cytoskeleton organisation
Child terms with annotated genes: Cytoskeleton organisation > cytoskeleton-plasma membrane-cell wall interface > integrin-like protein (AT14a) (9); Cytoskeleton organisation > cytoskeleton-plasma membrane-cell wall interface > microtubule - plasma membrane linkage regulator (IQD13) (2)
